L-lysine biosynthesis via DAP pathway in Breznakia blatticola

Class: Amino-acid biosynthesis. Proteins placed by automatic annotation (unreviewed entries).

Sub-pathway: (S)-tetrahydrodipicolinate from L-aspartate
Step 1 of 4: aspartate kinase (EC 2.7.2.4). Genes: EDD63_1214 (A0A4R7ZHD7)
  L-aspartate + ATP = 4-phospho-L-aspartate + ADP [RHEA:23776]
Step 2 of 4: aspartate-semialdehyde dehydrogenase (EC 1.2.1.11). Genes: asd (EDD63_1213, A0A4V3G6T6)
  L-aspartate 4-semialdehyde + phosphate + NADP(+) = 4-phospho-L-aspartate + NADPH + H(+) [RHEA:24284]
Step 3 of 4: 4-hydroxy-tetrahydrodipicolinate synthase (EC 4.3.3.7). Genes: dapA (EDD63_11040, A0A4R7ZYK8)
  L-aspartate 4-semialdehyde + pyruvate = (2S,4S)-4-hydroxy-2,3,4,5-tetrahydrodipicolinate + H2O + H(+) [RHEA:34171]
Step 4 of 4: 4-hydroxy-tetrahydrodipicolinate reductase (EC 1.17.1.8). Genes: dapB (EDD63_11041, A0A4R7ZUZ0)
  (S)-2,3,4,5-tetrahydrodipicolinate + NAD(+) + H2O = (2S,4S)-4-hydroxy-2,3,4,5-tetrahydrodipicolinate + NADH + H(+) [RHEA:35323]
  (S)-2,3,4,5-tetrahydrodipicolinate + NADP(+) + H2O = (2S,4S)-4-hydroxy-2,3,4,5-tetrahydrodipicolinate + NADPH + H(+) [RHEA:35331]

Sub-pathway: DL-2,6-diaminopimelate from (S)-tetrahydrodipicolinate
Step 1 of 1: diaminopimelate dehydrogenase (EC 1.4.1.16). Genes: EDD63_10762 (A0A4R8A966)
  meso-2,6-diaminopimelate + NADP(+) + H2O = (S)-2-amino-6-oxoheptanedioate + NH4(+) + NADPH + H(+) [RHEA:13561]

Sub-pathway: DL-2,6-diaminopimelate from LL-2,6-diaminopimelate
Step 1 of 1: diaminopimelate epimerase (EC 5.1.1.7). Genes: dapF (EDD63_11039, A0A4R7ZS69)
  (2S,6S)-2,6-diaminopimelate = meso-2,6-diaminopimelate [RHEA:15393]

Sub-pathway: L-lysine from DL-2,6-diaminopimelate
Step 1 of 1: diaminopimelate decarboxylase (EC 4.1.1.20). Genes: lysA (EDD63_11038, A0A4R7ZVF0)
  meso-2,6-diaminopimelate + H(+) = L-lysine + CO2 [RHEA:15101]
